Menaquinone biosynthesis in Archaeoglobus veneficus SNP6

Class: Quinol/quinone metabolism. Proteins placed by automatic annotation (unreviewed entries).

Member: cyclic dehypoxanthinyl futalosine synthase (EC 1.21.98.1). Genes: mqnC (Arcve_0180, F2KNJ1)
  dehypoxanthine futalosine + S-adenosyl-L-methionine = cyclic dehypoxanthinylfutalosinate + 5'-deoxyadenosine + L-methionine + H(+) [RHEA:33083]
Member: 5,8-dihydroxy-2-naphthoate synthase (EC 4.1.99.29). Genes: mqnD (Arcve_0782, F2KRN3)
  cyclic dehypoxanthinylfutalosinate = 1,4-dihydroxy-6-naphthoate + dihydroxyacetone [RHEA:33087]
Member: chorismate dehydratase (EC 4.2.1.151). Genes: mqnA (Arcve_0181, F2KNJ2)
  chorismate = 3-[(1-carboxyvinyl)-oxy]benzoate + H2O [RHEA:40051]
